One subsystem of AGORA2 Enterococcus faecium ERR2221309, a genome-scale metabolic model of Enterococcus faecium ERR2221309, version 2.01: 4 reactions and 4 genes.

reaction | equation | compartment | EC | gene rule | PMID
Acetoacetyl Coenzyme A:Acetate Coa-Transferase | Acetoacetate + ATP + Coenzyme A → Acetoacetyl-CoA + AMP + Diphosphate | cytosol | 6.2.1.16 | unknown gene and ERR2221309.contigs.RAST.CDS.2338 | -
2-Oxobutanoate formate lyase | 2-Oxobutanoate + Coenzyme A → Formate + Propanoyl-CoA | cytosol | 2.3.1.54 | ERR2221309.contigs.RAST.CDS.2013 | -
Phosphate acetyltransferase | hydrogenphosphate + Propanoyl-CoA → Coenzyme A + Propanoyl phosphate | cytosol | 2.3.1.8 | ERR2221309.contigs.RAST.CDS.2742 | -
Propionate kinase | ADP + Propanoyl phosphate ⇌ ATP + Propionate | cytosol | 2.7.2.1 | ERR2221309.contigs.RAST.CDS.800 | -

Genes: ERR2221309.contigs.RAST.CDS.2338, ERR2221309.contigs.RAST.CDS.2013, ERR2221309.contigs.RAST.CDS.800, ERR2221309.contigs.RAST.CDS.2742

Subsystem: Propanoate metabolism